Solute transport > carrier-mediated transport > DMT superfamily > glutathione transporter (CLT)
Tripterygium wilfordii, MapMan bin assignment (PLAZA 5.0)

Identifier: 24.2.1.3
Parent bin: Solute transport > carrier-mediated transport > DMT superfamily

Genes assigned to this bin (3):
- TWI79G0380
- TWI75G0164
- TWI56G0738
